Organism: Kribbella amoyensis. Proteins placed by automatic annotation (unreviewed entries).

Member: N-acetylmuramic acid 6-phosphate etherase (EC 4.2.1.126). Genes: murQ (FB561_0502, A0A561BKQ4)
  N-acetyl-D-muramate 6-phosphate + H2O = N-acetyl-D-glucosamine 6-phosphate + (R)-lactate [RHEA:26410]

Pathway: N-acetylmuramate degradation (amino-sugar metabolism) in Kribbella amoyensis.
